Amino acids and related molecules in Dolosicoccus paucivorans DSM 15742
Subsystem of EMBL GEMs Dolosicoccus paucivorans DSM 15742, a genome-scale metabolic model of Dolosicoccus paucivorans DSM 15742. It holds 6 reactions and 3 genes.
The model file names no subsystems; reactions are grouped by the subsystem or pathway that their identifiers have in BiGG, VMH, KEGG or MetaCyc, so a group may be only a fragment of its pathway.

1. Dihydroxy acid dehydratase  2 3 dihydroxy 3 methylpentanoate (DHAD3)
   (R)-2,3-Dihydroxy-3-methylpentanoate → H2O + R 2 Oxo 3 methylpentanoate  (cytosol)

2. Isoleucine dehydrogenase (ILEDHr), EC 1.4.1.20, 1.4.1.9
   H2O + L-Isoleucine + NAD+ ⇌ H+ + NADH + Ammonium + R 2 Oxo 3 methylpentanoate  (cytosol)
   Genes: WP_092085369.1

3. L methionine R oxide reductase  trdrd (METSR_R1)
   Reduced thioredoxin + L methionine R oxide → H2O + L-Methionine + Oxidized thioredoxin  (cytosol)
   Genes: WP_092085564.1

4. L methionine R oxide  H2O2 (METSR_R2)
   Hydrogen peroxide + L-Methionine → H2O + L methionine R oxide  (cytosol)
   Genes: WP_092085564.1

5. L methionine S oxide reductase  H2O2 (METSR_S2)
   Hydrogen peroxide + L-Methionine → H2O + L Methionine S oxide  (cytosol)
   Genes: WP_092084306.1

6. L methionine S oxide reductase  trdrd (METSR_S1), EC 1.8.4.13, 1.8.4.14
   Reduced thioredoxin + L Methionine S oxide → H2O + L-Methionine + Oxidized thioredoxin  (cytosol)
   Genes: WP_092084306.1